Organism: Chlamydomonas reinhardtii
Source: MapMan bin assignment (PLAZA 5.0)

Genes assigned to this bin (2):
- CHLRE_07g312400v5 (uncharacterized protein)
- CHLRE_07g325550v5 (uncharacterized protein)

MapMan bin: Lipid metabolism > glycerolipid biosynthesis > phosphatidate > diacylglycerol kinase
Identifier: 5.2.1.4
Parent bin: Lipid metabolism > glycerolipid biosynthesis > phosphatidate
